Organism: Macaca mulatta
Source: TargetScanHuman 8.0
Method: default predictions from seed matches in 3' UTRs; a lower score predicts stronger repression; sites lie in this species' sequence aligned to the human 3' UTR, and genes are matched by the human symbol

Cumulative weighted context++ score -0.4 or lower (7):
- BCORL1 (BCL6 corepressor like 1)
- FAM222B (family with sequence similarity 222 member B)
- GBX2 (gastrulation brain homeobox 2)
- KCTD2 (potassium channel tetramerization domain containing 2)
- LGALSL (galectin like)
- PABPC1 (poly(A) binding protein cytoplasmic 1)
- RAP2C (RAP2C, member of RAS oncogene family)

Score from -0.4 to -0.2 (5):
- CINP (cyclin dependent kinase 2 interacting protein)
- FAM73B
- MYO9A (myosin IXA)
- VLDLR (very low density lipoprotein receptor)
- WTIP (WT1 interacting protein)

Score weaker than -0.2, or not scored (3):
- WDR91 (WD repeat domain 91)
- RNF19B (ring finger protein 19B)
- ZBTB7A (zinc finger and BTB domain containing 7A)

microRNA family: miR-423-3p (seed GCUCGGU)
Members: mml-miR-423-3p AGCUCGGUCUGAGGCCCCUCAGU
